Peptidyl-diphthamide biosynthesis in Eurystomus gularis

Class: Protein modification. Proteins placed by automatic annotation (unreviewed entries).

Member: 2-(3-amino-3-carboxypropyl)histidine synthase (EC 2.5.1.108). Genes: Dph1 (EURGUL_R03543, A0A7L4DK39)
  L-histidyl-[translation elongation factor 2] + S-adenosyl-L-methionine = 2-[(3S)-amino-3-carboxypropyl]-L-histidyl-[translation elongation factor 2] + S-methyl-5'-thioadenosine + H(+) [RHEA:36783]
Member: diphthine methyl ester synthase (EC 2.1.1.314). Genes: Dph5 (EURGUL_R11211, A0A7L4D3V8)
  2-[(3S)-amino-3-carboxypropyl]-L-histidyl-[translation elongation factor 2] + 4 S-adenosyl-L-methionine = diphthine methyl ester-[translation elongation factor 2] + 4 S-adenosyl-L-homocysteine + 3 H(+) [RHEA:42652]
Other members. Genes: Dph2 (EURGUL_R03204, A0A7L4D025)
